Organism: Thermoanaerobacterium xylanolyticum LX-11. Proteins placed by automatic annotation (unreviewed entries).

Sub-pathway: D-alanine from L-alanine
Step 1 of 1: alanine racemase (EC 5.1.1.1). Genes: Thexy_0418 (F6BH28)
  L-alanine = D-alanine [RHEA:20249]

Pathway: D-alanine biosynthesis (amino-acid biosynthesis) in Thermoanaerobacterium xylanolyticum LX-11.
